L-homocysteine biosynthesis in Nakamurella aerolata

Class: Amino-acid biosynthesis. Proteins placed by automatic annotation (unreviewed entries).

Sub-pathway: L-homocysteine from S-adenosyl-L-homocysteine
Step 1 of 1: adenosylhomocysteinase (EC 3.13.2.1). Genes: ahcY (HKD39_13455, A0A849A821)
  S-adenosyl-L-homocysteine + H2O = L-homocysteine + adenosine [RHEA:21708]
